Pathway: Acarbose and validamycin biosynthesis - Aquisphaera giovannonii
KEGG pathway agv00525
Organism: Aquisphaera giovannonii (Prokaryotes > Bacteria > Planctomycetota > Aquisphaera)
Derived from the reference map by orthology, which does not show that the pathway is active here.
Class: Metabolism > Biosynthesis of other secondary metabolites

Reactions:
D-Glucose 1-phosphate => dTDP-glucose. dTTP + D-Glucose 1-phosphate <=> Diphosphate + dTDP-glucose (R02328, EC 2.7.7.24). Catalysed by glucose-1-phosphate thymidylyltransferase: rmlA (OJF2_78290).
dTDP-glucose => dTDP-4-oxo-6-deoxy-D-glucose. dTDP-glucose <=> dTDP-4-oxo-6-deoxy-D-glucose + H2O (R06513, EC 4.2.1.46). Catalysed by dTDP-glucose 4,6-dehydratase: rfbB_1 (OJF2_00270), OJF2_25800.
